GMP biosynthesis via salvage pathway in Halomonas binhaiensis

Class: Purine metabolism. Proteins placed by automatic annotation (unreviewed entries).

Sub-pathway: GMP from guanine
Step 1 of 1: hypoxanthine phosphoribosyltransferase (EC 2.4.2.8); xanthine phosphoribosyltransferase (EC 2.4.2.22). Genes: gpt (E4T21_11435, A0A5C1NHF2)
  IMP + diphosphate = hypoxanthine + 5-phospho-alpha-D-ribose 1-diphosphate [RHEA:17973]
  GMP + diphosphate = guanine + 5-phospho-alpha-D-ribose 1-diphosphate [RHEA:25424]
  XMP + diphosphate = xanthine + 5-phospho-alpha-D-ribose 1-diphosphate [RHEA:10800]
